Adenosylcobalamin biosynthesis in Tepidimonas sediminis

Class: Cofactor biosynthesis. Proteins placed by automatic annotation (unreviewed entries).

Sub-pathway: adenosylcobalamin from cob(II)yrinate a,c-diamide
Step 2 of 7: corrinoid adenosyltransferase (EC 2.5.1.17). Genes: btuR (Tsedi_00063, A0A554WUJ2)
  2 cob(II)yrinate a,c diamide + reduced [electron-transfer flavoprotein] + 2 ATP = 2 adenosylcob(III)yrinate a,c-diamide + 2 triphosphate + oxidized [electron-transfer flavoprotein] + 3 H(+) [RHEA:11528]
  2 cob(II)alamin + reduced [electron-transfer flavoprotein] + 2 ATP = 2 adenosylcob(III)alamin + 2 triphosphate + oxidized [electron-transfer flavoprotein] + 3 H(+) [RHEA:28671]
Step 5 of 7: adenosylcobinamide-phosphate guanylyltransferase (EC 2.7.7.62); adenosylcobinamide kinase (EC 2.7.1.156). Genes: cobP (Tsedi_00059, A0A554WUI9)
  adenosylcob(III)inamide phosphate + GTP + H(+) = adenosylcob(III)inamide-GDP + diphosphate [RHEA:22712]
  adenosylcob(III)inamide + GTP = adenosylcob(III)inamide phosphate + GDP + H(+) [RHEA:15765]
  adenosylcob(III)inamide + ATP = adenosylcob(III)inamide phosphate + ADP + H(+) [RHEA:15769]
Step 7 of 7: adenosylcobinamide-GDP ribazoletransferase (EC 2.7.8.26). Genes: cobS (Tsedi_00069, A0A554WUK1)
  alpha-ribazole 5'-phosphate + adenosylcob(III)inamide-GDP = adenosylcob(III)alamin 5'-phosphate + GMP + H(+) [RHEA:23560]
  alpha-ribazole + adenosylcob(III)inamide-GDP = adenosylcob(III)alamin + GMP + H(+) [RHEA:16049]

Not placed at a step:
Other members. Genes: cobQ (Tsedi_00067, A0A554WUI7), cobD (Tsedi_00065, A0A554WUI8)
